Organism: Clostridium thermopalmarium DSM 5974. Proteins placed by automatic annotation (unreviewed entries).

Sub-pathway: (S)-tetrahydrodipicolinate from L-aspartate
Step 1 of 4: aspartate kinase (EC 2.7.2.4). Genes: lysC_2 (CPAL_14890, A0A2T0ARH9), lysC_1 (CPAL_08090, A0A2T0AXE8)
  L-aspartate + ATP = 4-phospho-L-aspartate + ADP [RHEA:23776]
Step 2 of 4: aspartate-semialdehyde dehydrogenase (EC 1.2.1.11). Genes: asd (CPAL_00860, A0A2T0AZP2)
  L-aspartate 4-semialdehyde + phosphate + NADP(+) = 4-phospho-L-aspartate + NADPH + H(+) [RHEA:24284]
Step 3 of 4: 4-hydroxy-tetrahydrodipicolinate synthase (EC 4.3.3.7). Genes: dapA (CPAL_00870, A0A2T0AZN4)
  L-aspartate 4-semialdehyde + pyruvate = (2S,4S)-4-hydroxy-2,3,4,5-tetrahydrodipicolinate + H2O + H(+) [RHEA:34171]
Step 4 of 4: 4-hydroxy-tetrahydrodipicolinate reductase (EC 1.17.1.8). Genes: dapB (CPAL_00880, A0A2T0AZP9)
  (S)-2,3,4,5-tetrahydrodipicolinate + NADP(+) + H2O = (2S,4S)-4-hydroxy-2,3,4,5-tetrahydrodipicolinate + NADPH + H(+) [RHEA:35331]
  (S)-2,3,4,5-tetrahydrodipicolinate + NAD(+) + H2O = (2S,4S)-4-hydroxy-2,3,4,5-tetrahydrodipicolinate + NADH + H(+) [RHEA:35323]

Sub-pathway: DL-2,6-diaminopimelate from (S)-tetrahydrodipicolinate
Step 1 of 1: diaminopimelate dehydrogenase (EC 1.4.1.16). Genes: ddh (CPAL_17170, A0A2T0AQL8)
  meso-2,6-diaminopimelate + NADP(+) + H2O = (S)-2-amino-6-oxoheptanedioate + NH4(+) + NADPH + H(+) [RHEA:13561]

Sub-pathway: LL-2,6-diaminopimelate from (S)-tetrahydrodipicolinate (acetylase route)
Step 1 of 3: tetrahydrodipicolinate N-acetyltransferase (EC 2.3.1.89). Genes: dapH (CPAL_00950, A0A2T0AZR3)
  (S)-2,3,4,5-tetrahydrodipicolinate + acetyl-CoA + H2O = L-2-acetamido-6-oxoheptanedioate + CoA [RHEA:13085]

Sub-pathway: DL-2,6-diaminopimelate from LL-2,6-diaminopimelate
Step 1 of 1: diaminopimelate epimerase (EC 5.1.1.7). Genes: dapF (CPAL_07280, A0A2T0AWU2)
  (2S,6S)-2,6-diaminopimelate = meso-2,6-diaminopimelate [RHEA:15393]

Sub-pathway: L-lysine from DL-2,6-diaminopimelate
Step 1 of 1: diaminopimelate decarboxylase (EC 4.1.1.20). Genes: lysA (CPAL_14900, A0A2T0ARI5)
  meso-2,6-diaminopimelate + H(+) = L-lysine + CO2 [RHEA:15101]

Pathway: L-lysine biosynthesis via DAP pathway (amino-acid biosynthesis) in Clostridium thermopalmarium DSM 5974.
